L-tryptophan biosynthesis in Devosia limi DSM 17137

Class: Amino-acid biosynthesis. Proteins placed by automatic annotation (unreviewed entries).

Sub-pathway: L-tryptophan from chorismate
Step 1 of 5: anthranilate synthase (EC 4.1.3.27). Genes: trpE (VW29_14615, A0A0F5LKB9)
  chorismate + L-glutamine = anthranilate + pyruvate + L-glutamate + H(+) [RHEA:21732]
Step 2 of 5: anthranilate phosphoribosyltransferase (EC 2.4.2.18). Genes: trpD (VW29_14605, A0A0F5LK52)
  N-(5-phospho-beta-D-ribosyl)anthranilate + diphosphate = 5-phospho-alpha-D-ribose 1-diphosphate + anthranilate [RHEA:11768]
Step 3 of 5: phosphoribosylanthranilate isomerase (EC 5.3.1.24). Genes: trpF (VW29_20515, A0A0F5L1S3)
  N-(5-phospho-beta-D-ribosyl)anthranilate = 1-(2-carboxyphenylamino)-1-deoxy-D-ribulose 5-phosphate [RHEA:21540]
Step 4 of 5: indole-3-glycerol-phosphate synthase (EC 4.1.1.48). Genes: trpC (VW29_14600, A0A0F5LKJ2)
  1-(2-carboxyphenylamino)-1-deoxy-D-ribulose 5-phosphate + H(+) = (1S,2R)-1-C-(indol-3-yl)glycerol 3-phosphate + CO2 + H2O [RHEA:23476]
Step 5 of 5: tryptophan synthase (EC 4.2.1.20). Genes: trpA (VW29_20505, A0A0F5L1B0), trpB (VW29_20510, A0A0F5L1R0)
  (1S,2R)-1-C-(indol-3-yl)glycerol 3-phosphate + L-serine = D-glyceraldehyde 3-phosphate + L-tryptophan + H2O [RHEA:10532]
